Organism: Capsella grandiflora
Source: PlantRegMap
Method: promoter scan with the factor's binding motif, no further support

Genes with the motif in their promoter (338):
Cagra.2175s0043 Cagra.2692s0029 Cagra.0917s0032 Cagra.0824s0062 Cagra.1671s0269 Cagra.12893s0001 Cagra.0926s0118 Cagra.1226s0023 Cagra.3957s0023 Cagra.1120s0004 Cagra.3981s0002 Cagra.1158s0007 Cagra.0084s0058 Cagra.0255s0026 Cagra.0622s0003 Cagra.8436s0004 Cagra.4195s0008 Cagra.3517s0016 Cagra.0255s0002 Cagra.2175s0018 Cagra.20943s0007 Cagra.8115s0001 Cagra.2374s0062 Cagra.0690s0046 Cagra.0149s0009
Cagra.2350s0051 Cagra.5118s0039 Cagra.1671s0244 Cagra.1981s0011 Cagra.5224s0007 Cagra.0824s0009 Cagra.2566s0012 Cagra.1681s0053 Cagra.2238s0012 Cagra.0575s0002 Cagra.1582s0004 Cagra.4961s0011 Cagra.2117s0042 Cagra.2175s0019 Cagra.15158s0003 Cagra.1681s0054 Cagra.3501s0121 Cagra.13923s0002 Cagra.2238s0003 Cagra.2662s0011 Cagra.3467s0021 Cagra.1642s0079 Cagra.2238s0014 Cagra.3930s0006 Cagra.5476s0001
Cagra.8496s0001 Cagra.13170s0002 Cagra.0542s0051 Cagra.0684s0003 Cagra.0448s0022 Cagra.14740s0001 Cagra.17504s0001 Cagra.2240s0034 Cagra.0897s0092 Cagra.11546s0006 Cagra.4354s0018 Cagra.0003s0007 Cagra.4137s0016 Cagra.2848s0024 Cagra.3782s0022 Cagra.1681s0055 Cagra.1232s0017 Cagra.2799s0001 Cagra.0062s0042 Cagra.1036s0025 Cagra.7167s0005 Cagra.4849s0017 Cagra.3395s0001 Cagra.12113s0002 Cagra.1695s0031
Cagra.10445s0001 Cagra.6942s0010 Cagra.0542s0042 Cagra.1472s0011 Cagra.1671s0184 Cagra.6942s0018 Cagra.0076s0003 Cagra.1629s0042 Cagra.1459s0001 Cagra.1889s0010 Cagra.1696s0049 Cagra.10399s0012 Cagra.0013s0003 Cagra.15542s0003 Cagra.1390s0027 Cagra.1671s0158 Cagra.1671s0200 Cagra.0824s0016 Cagra.0248s0093 Cagra.11694s0001 Cagra.1671s0187 Cagra.3517s0011 Cagra.1399s0002 Cagra.1150s0031 Cagra.0147s0057
Cagra.4331s0005 Cagra.2925s0041 Cagra.1508s0005 Cagra.1857s0001 Cagra.1718s0020 Cagra.0427s0003 Cagra.0943s0006 Cagra.1960s0013 Cagra.1822s0046 Cagra.4297s0003 Cagra.1078s0020 Cagra.0568s0112 Cagra.1013s0008 Cagra.0551s0020 Cagra.0537s0001 Cagra.5862s0012 Cagra.0568s0242 Cagra.6296s0005 Cagra.0495s0026 Cagra.2622s0050 Cagra.3545s0004 Cagra.0534s0030 Cagra.0683s0001 Cagra.2471s0025 Cagra.2935s0006
Cagra.0380s0076 Cagra.4290s0012 Cagra.7793s0004 Cagra.5249s0021 Cagra.2858s0003 Cagra.0566s0018 Cagra.0690s0047 Cagra.1884s0003 Cagra.1365s0057 Cagra.5560s0001 Cagra.1671s0294 Cagra.2240s0027 Cagra.3264s0008 Cagra.2235s0017 Cagra.0568s0058 Cagra.24870s0001 Cagra.5222s0008 Cagra.2864s0006 Cagra.6368s0004 Cagra.16288s0001 Cagra.1383s0063 Cagra.4237s0019 Cagra.0094s0004 Cagra.2991s0012 Cagra.6631s0001
Cagra.0147s0019 Cagra.1595s0025 Cagra.1809s0001 Cagra.7079s0003 Cagra.1508s0012 Cagra.4395s0184 Cagra.0239s0054 Cagra.6066s0007 Cagra.0926s0096 Cagra.2240s0039 Cagra.2240s0038 Cagra.2611s0001 Cagra.1310s0016 Cagra.0001s0025 Cagra.4845s0003 Cagra.3706s0044 Cagra.3706s0046 Cagra.0053s0027 Cagra.0796s0020 Cagra.3055s0001 Cagra.3166s0001 Cagra.0493s0014 Cagra.1226s0035 Cagra.12385s0003 Cagra.0566s0005
Cagra.1671s0360 Cagra.0301s0113 Cagra.20881s0001 Cagra.3138s0003 Cagra.6197s0016 Cagra.0114s0005 Cagra.0239s0002 Cagra.8085s0007 Cagra.4673s0003 Cagra.0133s0095 Cagra.1246s0004 Cagra.1226s0005 Cagra.1671s0376 Cagra.3514s0002 Cagra.0917s0069 Cagra.4739s0002 Cagra.4622s0004 Cagra.1671s0339 Cagra.1562s0042 Cagra.1226s0073 Cagra.0239s0041 Cagra.2516s0015 Cagra.0897s0017 Cagra.4553s0013 Cagra.5996s0003
Cagra.0897s0073 Cagra.13073s0001 Cagra.0716s0049 Cagra.0897s0086 Cagra.1822s0045 Cagra.1013s0009 Cagra.0925s0057 Cagra.2350s0055 Cagra.0342s0045 Cagra.1671s0338 Cagra.4006s0022 Cagra.1264s0014 Cagra.1838s0042 Cagra.1725s0064 Cagra.0716s0039 Cagra.11216s0004 Cagra.16014s0001 Cagra.2519s0061 Cagra.0096s0081 Cagra.0753s0020 Cagra.1383s0012 Cagra.1838s0043 Cagra.1752s0003 Cagra.4240s0001 Cagra.0917s0036
Cagra.15225s0006 Cagra.1317s0020 Cagra.1508s0131 Cagra.1671s0368 Cagra.0946s0044 Cagra.3145s0008 Cagra.7094s0002 Cagra.0084s0002 Cagra.0568s0148 Cagra.3790s0013 Cagra.0534s0031 Cagra.0605s0104 Cagra.4095s0002 Cagra.2564s0023 Cagra.2515s0039 Cagra.10221s0017 Cagra.0860s0029 Cagra.1890s0002 Cagra.3706s0059 Cagra.2515s0047 Cagra.4082s0033 Cagra.0628s0001 Cagra.14044s0003 Cagra.3285s0016 Cagra.5575s0008
Cagra.0004s0025 Cagra.1511s0003 Cagra.1659s0002 Cagra.3501s0043 Cagra.4909s0001 Cagra.1131s0008 Cagra.2858s0002 Cagra.0084s0042 Cagra.2337s0010 Cagra.5118s0040 Cagra.4669s0005 Cagra.17854s0001 Cagra.1822s0040 Cagra.3060s0003 Cagra.1914s0008 Cagra.0799s0105 Cagra.0860s0007 Cagra.0301s0066 Cagra.0448s0009 Cagra.2007s0035 Cagra.4237s0018 Cagra.3132s0015 Cagra.10304s0008 Cagra.8477s0014 Cagra.1365s0124
Cagra.2481s0014 Cagra.2179s0054 Cagra.0926s0060 Cagra.0210s0011 Cagra.1043s0003 Cagra.1671s0367 Cagra.1822s0009 Cagra.1531s0001 Cagra.7352s0004 Cagra.0605s0062 Cagra.1981s0024 Cagra.1981s0025 Cagra.2623s0002 Cagra.0133s0102 Cagra.1914s0023 Cagra.2238s0060 Cagra.3356s0023 Cagra.0495s0027 Cagra.3366s0003 Cagra.15951s0001 Cagra.7865s0004 Cagra.1671s0026 Cagra.2793s0009 Cagra.0104s0008 Cagra.1984s0002
Cagra.4268s0012 Cagra.1508s0149 Cagra.1383s0010 Cagra.7167s0007 Cagra.4395s0070 Cagra.0487s0019 Cagra.1914s0017 Cagra.0202s0054 Cagra.9728s0001 Cagra.6133s0034 Cagra.4111s0008 Cagra.3517s0014 Cagra.13960s0004 Cagra.3467s0035 Cagra.1398s0039 Cagra.2381s0019 Cagra.1179s0001 Cagra.1390s0025 Cagra.2864s0003 Cagra.2248s0010 Cagra.0259s0004 Cagra.1655s0016 Cagra.1080s0008 Cagra.1085s0012 Cagra.0334s0022
Cagra.4849s0018 Cagra.0430s0034 Cagra.0622s0004 Cagra.2281s0026 Cagra.7999s0002 Cagra.0716s0057 Cagra.0684s0037 Cagra.0698s0029 Cagra.8287s0005 Cagra.1917s0005 Cagra.1365s0037 Cagra.0664s0046 Cagra.1517s0007

Regulon: Cagra.0084s0027 targets
